MapMan bin: glycolysis > cytosolic branch > UGPase
Species: Eucalyptus grandis
Database: MapMan bin assignment (MapMan 3, Phytozome 201)
Identifier: 4.1.1
Parent bin: glycolysis > cytosolic branch

Genes assigned to this bin (2):
- EUGRSUZ_D01117
- UGP (UTP--glucose-1-phosphate uridylyltransferase-like)
